Sesquiterpenoid and triterpenoid biosynthesis in Ashbya gossypii (strain ATCC 10895 / CBS 109.51 / FGSC 9923 / NRRL Y-1056)
Subsystem of Path2Models BMID000000141771, a genome-scale metabolic model of Ashbya gossypii (strain ATCC 10895 / CBS 109.51 / FGSC 9923 / NRRL Y-1056). It holds 3 reactions and 2 genes.
The model assigns no subsystems; reactions are grouped by the KEGG pathway of their KEGG reaction, so a group may be only a fragment of its pathway. Arrows are two-way because the pipeline did not curate directions.

reaction | equation | compartment | EC | gene rule | PMID
MNXR59177_i: farnesyl-diphosphate:farnesyl-diphosphate farnesyltransferase | 2 Farnesyl diphosphate <=> diphosphate(3-) + presqualene diphosphate | intracellular | 2.5.1.-, 2.5.1.103, 2.5.1.21, 2.5.1.96 | ERG9 | -
MNXR8602_i: presqualene-diphosphate diphosphate-lyase (reducing, squalene-forming) | H(+) + presqualene diphosphate + NADPH <=> diphosphate(3-) + squalene + NADP(+) | intracellular | 1.3.1.-, 1.3.1.96, 2.5.1.21 | ERG9 | -
MNXR4898_i: squalene,NADPH:oxygen oxidoreductase (2,3-epoxidizing) | H(+) + squalene + dioxygen + NADPH <=> (S)-2,3-epoxysqualene + H2O + NADP(+) | intracellular | 1.14.13.132, 1.14.99.7 | ERG1 | -

Genes: ERG9, ERG1